Organism: Pararhodospirillum photometricum DSM 122, genome GCF_000284415.1 (Alphaproteobacteria); 5 of 12 orthologous groups of one pathway present.

- MenH, 2-succinyl-6-hydroxy-2,4-cyclohexadiene-1-carboxylate synthase (COG0596; EC 4.2.99.20): RSPPHO_RS00800 (WP_014413383.1, 306 aa), RSPPHO_RS04735 (WP_014414129.1, 289 aa), RSPPHO_RS05990 (WP_041794598.1, 261 aa), RSPPHO_RS08095 (WP_081581686.1, 340 aa), RSPPHO_RS08210 (WP_041796914.1, 259 aa), RSPPHO_RS12550 (WP_014415600.1, 265 aa), RSPPHO_RS14150 (WP_157879257.1, 367 aa), RSPPHO_RS14930 (WP_041795752.1, 239 aa)
  5-enolpyruvoyl-6-hydroxy-2-succinyl-cyclohex-3-ene-1-carboxylate = (1R,6R)-6-hydroxy-2-succinyl-cyclohexa-2,4-diene-1-carboxylate + pyruvate
- MenE/FadK, O-succinylbenzoic acid-CoA ligase (COG0318; EC 6.2.1.26): RSPPHO_RS00510 (WP_041793622.1, 543 aa), RSPPHO_RS05900 (WP_014414355.1, 506 aa), RSPPHO_RS14050 (WP_014415873.1, 502 aa), RSPPHO_RS15030 (WP_041795773.1, 547 aa)
  2-succinylbenzoate + ATP + CoA = 2-succinylbenzoyl-CoA + AMP + diphosphate
- FadM, 1,4-dihydroxy-2-naphthoyl-CoA hydrolase (COG0824; EC 3.1.2.28): RSPPHO_RS09535 (WP_242390466.1, 143 aa), RSPPHO_RS12950 (WP_014415664.1, 154 aa), RSPPHO_RS15005 (WP_041795761.1, 174 aa), RSPPHO_RS17580 (WP_051013679.1, 121 aa)
  1,4-dihydroxy-2-naphthoyl-CoA + H2O = 1,4-dihydroxy-2-naphthoate + CoA + H(+)
- MenA, 1,4-dihydroxy-2-naphthoate polyprenyltransferase (COG1575; EC 2.5.1.74): RSPPHO_RS14885 (WP_014416041.1, 305 aa)
  an all-trans-polyprenyl diphosphate + 1,4-dihydroxy-2-naphthoate + H(+) = a 2-demethylmenaquinol + CO2 + diphosphate
- MtnN, Futalosine hydrolase (COG0775; EC 3.2.2.26): RSPPHO_RS02425 (WP_014413696.1, 221 aa)
  futalosine + H2O = dehypoxanthine futalosine + hypoxanthine
Not found in this genome: MenF (COG1169), MenD (COG1165), MenC (COG1441), MenB (COG0447), MqnA (COG1427), Add (COG1816), MqnD (COG2107)

Pathway or system: Menaquinone biosynthesis.
